# Coenzyme metabolism > iron-sulfur cluster assembly machinery > plastidial SUF system > assembly phase > SUF-BCD scaffold complex > component SUF-C

Organism: Glycine max
Source: MapMan bin assignment (PLAZA 5.0)

Genes assigned to this bin (2):
- LOC100798005 (ABC transporter I family member 6, chloroplastic-like)
- LOC100811883 (ABC transporter I family member 6, chloroplastic)

Identifier: 7.11.1.1.1.2
Parent bin: Coenzyme metabolism > iron-sulfur cluster assembly machinery > plastidial SUF system > assembly phase > SUF-BCD scaffold complex
